74940 (GEMsforTrophicLevels): Propanoate metabolism
Organism: Oncorhynchus tshawytscha
24 reactions and 127 genes.

1. HMR_0153, EC 6.2.1.17, 6.2.1.1, 3.1.2.2
   ATP + CoA + propanoate -> AMP + PPi + propanoyl-CoA  (cytosol)
   Genes: acss3 or LOC112215859 or acss1 or ENSOTSG00005042257 or LOC112222092
   Evidence: PMID 11013297, 10843999, 11150295, 1924964, 2009071, 7341659

2. HMR_4331, EC 6.2.1.17, 6.2.1.1
   AMP + H+ + propanoyl-CoA <-> CoA + propinol adenylate  (cytosol)
   Genes: acss3 or LOC112215859 or acss1 or ENSOTSG00005042257 or LOC112222092
   Evidence: PMID 10843999, 1924964, 2009071, 2884217, 7341659

3. HMR_8078
   H2O + OAA + propanoyl-CoA -> 2-methylcitrate + CoA + H+  (cytosol)

4. HMR_3800, EC 1.2.7.2
   2-oxobutyrate + CoA + NAD+ -> CO2 + NADH + propanoyl-CoA  (mitochondria)
   Genes: (ENSOTSG00005001676 or ENSOTSG00005006087 or LOC112223149) and (dbt or LOC112252089) and ENSOTSG00005020263 and bckdha
   Evidence: PMID 2649080, 283398, 3718468, 9381974

5. HMR_3212, EC 1.3.99.3
   FAD + propanoyl-CoA -> acrylyl-CoA + FADH2  (mitochondria)
   Genes: LOC112215642 or ENSOTSG00005004127 or ENSOTSG00005012302 or LOC112230855 or LOC112220230 or acad9 or ENSOTSG00005018127 or ENSOTSG00005018419 or ENSOTSG00005024490 or ENSOTSG00005039816 or acad8

6. HMR_3797, EC 6.2.1.17
   AMP + PPi + propanoyl-CoA <-> ATP + CoA + propanoate  (mitochondria)
   Genes: acss3 or LOC112215859 or acss1 or ENSOTSG00005042257 or LOC112222092
   Evidence: PMID 10843999, 11150295, 1924964, 2009071, 7341659

7. HMR_4460, EC 6.2.1.1, 6.2.1.17
   ATP + H+ + propanoate <-> PPi + propinol adenylate  (mitochondria)
   Genes: acss3 or LOC112215859 or acss1 or ENSOTSG00005042257 or LOC112222092
   Evidence: PMID 10843999, 1924964, 2009071, 2884217, 7341659

8. Formation of 2-Methyl-3-Oxo-Valeryl Coa, EC 2.3.1.9
   2 propanoyl-CoA <-> CoA + 2-Methyl-3-Oxo-Valeryl Coenzyme A  (mitochondria)
   Genes: acat1

9. Formation of 2-Methyl-3-Oxo-Valerate
   H2O + 2-Methyl-3-Oxo-Valeryl Coenzyme A -> CoA + H+ + 2-Methyl-3-Oxo-Valerate  (mitochondria)

10. HMR_4105, EC 4.1.1.9
   H+ + malonyl-CoA -> acetyl-CoA + CO2  (cytosol)
   Genes: ENSOTSG00005006582 or ENSOTSG00005016510 or ENSOTSG00005045744
   Evidence: PMID 101148, 10455107, 15003260, 4180063, 4731972, 5578610, 9869665

11. HMR_4106, EC 4.1.1.9
   H+ + malonyl-CoA -> acetyl-CoA + CO2  (mitochondria)
   Genes: ENSOTSG00005006582 or ENSOTSG00005016510 or ENSOTSG00005045744
   Evidence: PMID 101148, 10455107, 15003260, 4180063, 4731972, 5578610, 9869665

12. HMR_4107, EC 4.1.1.9
   H+ + malonyl-CoA -> acetyl-CoA + CO2  (peroxisome)
   Genes: ENSOTSG00005006582 or ENSOTSG00005016510 or ENSOTSG00005045744
   Evidence: PMID 101148, 10455107, 15003260, 4180063, 4731972, 5578610, 9869665

13. HMR_4459, EC 6.2.1.1, 6.2.1.17
   ATP + H+ + propanoate -> PPi + propinol adenylate  (cytosol)
   Genes: acss3 or LOC112215859 or acss1 or ENSOTSG00005042257 or LOC112222092
   Evidence: PMID 10843999, 1924964, 2009071, 2884217, 7341659

14. HMR_4464, EC 4.1.1.4
   acetoacetate + H+ -> acetone + CO2  (mitochondria)
   Evidence: PMID 4076528, 4624981, 963888

15. HMR_4741, EC 3.1.2.4
   3-hydroxypropionyl-CoA + H2O -> CoA + H+ + hydracrylate  (mitochondria)
   Genes: LOC112235297 or LOC121841028
   Evidence: PMID 10989434, 8188708, 8824301

16. HMR_4497, EC 1.1.1.59
   hydracrylate + NAD+ -> 3-oxopropanoate + H+ + NADH  (mitochondria)
   Genes: dhcr24 or ENSOTSG00005039286
   Evidence: PMID 13672942

17. HMR_4282, EC 1.2.1.18, 1.2.1.27
   3-oxopropanoate + CoA + NAD+ -> acetyl-CoA + CO2 + NADH  (mitochondria)
   Genes: ENSOTSG00005002555 or ENSOTSG00005004526 or ENSOTSG00005017753 or LOC112217831 or LOC112250560
   Evidence: PMID 10989432, 1527093, 2768248, 4285894

18. 3-Oxopropionyl Coenzyme A:NAD+ Oxidoreductase
   2 H+ + malonyl-CoA + NADPH <-> H2O + NADP+ + 3-oxopropionyl-CoA  (mitochondria)

19. HMR 9804, EC 1.1.1.-
   3-hydroxypropionyl-CoA + NADP+ <-> H+ + NADPH + 3-oxopropionyl-CoA  (mitochondria)
   Genes: ENSOTSG00005000244 or ENSOTSG00005000455 or rdh14b or zgc:113054 or ENSOTSG00005002507 or ENSOTSG00005003199 or rdh14a or ENSOTSG00005003922 or ENSOTSG00005004505 or zgc:65997 or LOC112223708 or ENSOTSG00005008027 or ENSOTSG00005008258 or ENSOTSG00005012442 or LOC112235592 or sdr42e1 or ENSOTSG00005014884 or zgc:158868 or ENSOTSG00005015889 or ENSOTSG00005016051 or rdh10a or ENSOTSG00005018068 or ENSOTSG00005018088 or ENSOTSG00005018117 or ENSOTSG00005018364 or ENSOTSG00005018404 or ENSOTSG00005018470 or ENSOTSG00005018546 or ENSOTSG00005018798 or ENSOTSG00005018922 or ENSOTSG00005019104 or ENSOTSG00005019487 or ENSOTSG00005019589 or ENSOTSG00005019635 or LOC112261663 or ENSOTSG00005019673 or ENSOTSG00005019674 or ENSOTSG00005020042 or ENSOTSG00005020063 or ENSOTSG00005020277 or LOC112226905 or ENSOTSG00005020707 or ENSOTSG00005020709 or ENSOTSG00005020837 or ENSOTSG00005020888 or ENSOTSG00005020900 or ENSOTSG00005020907 or zgc:101858 or ENSOTSG00005020928 or ENSOTSG00005021043 or ENSOTSG00005021070 or ENSOTSG00005021218 or ENSOTSG00005021220 or ENSOTSG00005021249 or ENSOTSG00005021255 or ENSOTSG00005022075 or LOC112234086 or hsd17b8 or sdr16c5b or ENSOTSG00005023447 or zgc:101765 or ENSOTSG00005024451 or ENSOTSG00005024472 or ENSOTSG00005024475 or ENSOTSG00005024483 or ENSOTSG00005024528 or LOC112214630 or LOC112248973 or ENSOTSG00005027095 or LOC112250860 or ENSOTSG00005029466 or LOC112227030 or LOC112248991 or mdh1b or hsd3b7 or LOC112227208 or ENSOTSG00005037521 or LOC112220715 or ENSOTSG00005039993 or ENSOTSG00005041053 or zgc:56622 or akr1a1a or ENSOTSG00005044700 or bdh2 or ENSOTSG00005044811 or ENSOTSG00005045453 or htatip2 or ENSOTSG00005046430 or ENSOTSG00005046542 or ENSOTSG00005047139 or ENSOTSG00005047140

20. 3-Hydroxypropionate Dehydrogenase, EC 1.1.1.59
   NAD+ + hydracrylate <-> H+ + NADH + 3-oxopropanoate  (cytosol)
   Evidence: PMID 4507604

21. Acetate Coenzyme A Ligase (ADP-Forming), EC 6.2.1.13
   ATP + CoA + propanoate -> ADP + Pi + propanoyl-CoA  (cytosol)
   Genes: LOC112215859 or ENSOTSG00005042257 or LOC112222092
   Evidence: PMID 10843999

22. 2-Methylisocitrate Dehydratase, EC 4.2.1.99
   H2O + (Z)-But-2-Ene-1,2,3-Tricarboxylate <-> (2S,3R)-3-Hydroxybutane-1,2,3-Tricarboxylate  (cytosol)
   Evidence: PMID 7675781, 856801

23. Formation of 2-Methyl-3-Hydroxy-Valerate
   H+ + NADH + 2-Methyl-3-Oxo-Valerate <-> NAD+ + 2-Methyl-3-Hydroxy-Valerate  (cytosol)

24. (2S,3R)-3-hydroxybutane-1,2,3-tricarboxylate pyruvate-lyase (succinate-forming), EC 4.1.3.30
   (2S,3R)-3-Hydroxybutane-1,2,3-tricarboxylate <-> pyruvate + succinate  (cytosol)

Genes: acss3, LOC112215859, acss1, ENSOTSG00005042257, LOC112222092, LOC112215642, ENSOTSG00005004127, ENSOTSG00005012302, LOC112230855, LOC112220230, acad9, ENSOTSG00005018127, ENSOTSG00005018419, ENSOTSG00005024490, ENSOTSG00005039816, acad8, ENSOTSG00005001676, ENSOTSG00005006087, LOC112223149, dbt, LOC112252089, ENSOTSG00005020263, bckdha, ENSOTSG00005006582, ENSOTSG00005016510, ENSOTSG00005045744, ENSOTSG00005002555, ENSOTSG00005004526, ENSOTSG00005017753, LOC112217831, LOC112250560, dhcr24, ENSOTSG00005039286, LOC112235297, LOC121841028, ENSOTSG00005000244, ENSOTSG00005000455, rdh14b, zgc:113054, ENSOTSG00005002507, ENSOTSG00005003199, rdh14a, ENSOTSG00005003922, ENSOTSG00005004505, zgc:65997, LOC112223708, ENSOTSG00005008027, ENSOTSG00005008258, ENSOTSG00005012442, LOC112235592, sdr42e1, ENSOTSG00005014884, zgc:158868, ENSOTSG00005015889, ENSOTSG00005016051, rdh10a, ENSOTSG00005018068, ENSOTSG00005018088, ENSOTSG00005018117, ENSOTSG00005018364, ENSOTSG00005018404, ENSOTSG00005018470, ENSOTSG00005018546, ENSOTSG00005018798, ENSOTSG00005018922, ENSOTSG00005019104, ENSOTSG00005019487, ENSOTSG00005019589, ENSOTSG00005019635, LOC112261663, ENSOTSG00005019673, ENSOTSG00005019674, ENSOTSG00005020042, ENSOTSG00005020063, ENSOTSG00005020277, LOC112226905, ENSOTSG00005020707, ENSOTSG00005020709, ENSOTSG00005020837, ENSOTSG00005020888, ENSOTSG00005020900, ENSOTSG00005020907, zgc:101858, ENSOTSG00005020928, ENSOTSG00005021043, ENSOTSG00005021070, ENSOTSG00005021218, ENSOTSG00005021220, ENSOTSG00005021249, ENSOTSG00005021255, ENSOTSG00005022075, LOC112234086, hsd17b8, sdr16c5b, ENSOTSG00005023447, zgc:101765, ENSOTSG00005024451, ENSOTSG00005024472, ENSOTSG00005024475, ENSOTSG00005024483, ENSOTSG00005024528, LOC112214630, LOC112248973, ENSOTSG00005027095, LOC112250860, ENSOTSG00005029466, LOC112227030, LOC112248991, mdh1b, hsd3b7, LOC112227208, ENSOTSG00005037521, LOC112220715, ENSOTSG00005039993, ENSOTSG00005041053, zgc:56622, akr1a1a, ENSOTSG00005044700, bdh2, ENSOTSG00005044811, ENSOTSG00005045453, htatip2, ENSOTSG00005046430, ENSOTSG00005046542, ENSOTSG00005047139, ENSOTSG00005047140, acat1